Peptidoglycan recycling in Tropicimonas isoalkanivorans

Class: Cell wall biogenesis. Proteins placed by automatic annotation (unreviewed entries).

Member: anhydro-N-acetylmuramic acid kinase (EC 2.7.1.170). Genes: anmK (SAMN04488094_10887, A0A1I1LF53)
  1,6-anhydro-N-acetyl-beta-muramate + ATP + H2O = N-acetyl-D-muramate 6-phosphate + ADP + H(+) [RHEA:24952]
